Acetyl-CoA biosynthesis in Acidothermus cellulolyticus 11B

Class: Metabolic intermediate biosynthesis. Proteins placed by automatic annotation (unreviewed entries).

Sub-pathway: acetyl-CoA from acetate
Step 1 of 2: acetate kinase (EC 2.7.2.1). Genes: ackA (Acel_0522, A0LS85)
  acetate + ATP = acetyl phosphate + ADP [RHEA:11352]
